Organism: Achromobacter agilis. Proteins placed by automatic annotation (unreviewed entries).

Member: 3-deoxy-8-phosphooctulonate synthase (EC 2.5.1.55). Genes: kdsA (AGI3411_00621, A0A446C4N0)
  D-arabinose 5-phosphate + phosphoenolpyruvate + H2O = 3-deoxy-alpha-D-manno-2-octulosonate-8-phosphate + phosphate [RHEA:14053]

Pathway: lipopolysaccharide biosynthesis (bacterial outer membrane biogenesis) in Achromobacter agilis.
